Xylan degradation in Talaromyces stipitatus ATCC 10500

Class: Glycan degradation. Proteins placed by automatic annotation (unreviewed entries).

Other members. Genes: TSTA_082120 (B8M137), TSTA_030160 (B8M5E1), TSTA_036960 (B8M8G2), TSTA_023090 (B8MEX2), TSTA_102450 (B8MNC6), TSTA_102510 (B8MND2), TSTA_005270 (B8MTU7)
